Sulfur metabolism - Williamsoniiplasma somnilux
KEGG pathway esx00920
Organism: Williamsoniiplasma somnilux (Prokaryotes > Bacteria > Mycoplasmatota > Williamsoniiplasma)
Derived from the reference map by orthology, which does not show that the pathway is active here.
Class: Metabolism > Energy metabolism

Reactions:
* 3'-Phosphoadenylyl sulfate => Adenylyl sulfate. 3'-Phosphoadenylyl sulfate + H2O <=> Adenylyl sulfate + Orthophosphate (R00508, EC 3.1.3.7). Catalysed by bifunctional oligoribonuclease and PAP phosphatase NrnA: ESOMN_v1c00990, nrnA (ESOMN_v1c01750).
* Thiosulfate => Sulfite. Thiosulfate + Cyanide ion <=> Sulfite + Thiocyanate (R01931, EC 2.8.1.1). Catalysed by thiosulfate sulfurtransferase: ESOMN_v1c06760.
